# Galactose metabolism - Pandoraea oxalativorans
KEGG pathway pox00052
Organism: Pandoraea oxalativorans (Prokaryotes > Bacteria > Betaproteobacteria > Pandoraea)
The steps and any description are KEGG's general ones. This genome's genes are matched to them by orthology.
Class: Metabolism > Carbohydrate metabolism

Galactose degradation, Leloir pathway, galactose => alpha-D-glucose-1P (module M00632, partly present)
1. D-Galactose <=> alpha-D-Galactose (R10619, EC 5.1.3.3). Catalysed by aldose 1-epimerase: MB84_01415.
2. alpha-D-Galactose => alpha-D-Galactose 1-phosphate. Reaction R01092. No gene is listed for this step.
3. alpha-D-Galactose 1-phosphate + UDP-glucose <=> UDP-alpha-D-galactose + D-Glucose 1-phosphate. Reaction R00955. No gene is listed for this step.
4. UDP-alpha-D-galactose <=> UDP-glucose. UDP-glucose <=> UDP-alpha-D-galactose (R00291, EC 5.1.3.2). Catalysed by UDP-glucose 4-epimerase: MB84_15860, MB84_16935.

Further reactions
- Lactose => alpha-D-Glucose + D-Galactose. Lactose + H2O <=> alpha-D-Glucose + D-Galactose (R01678, EC 3.2.1.23). Catalysed by beta-galactosidase: MB84_27025.
- alpha-D-Glucose <=> alpha-D-Glucose 6-phosphate. ATP + alpha-D-Glucose <=> ADP + alpha-D-Glucose 6-phosphate (R01786, EC 2.7.1.2). Catalysed by glucokinase: MB84_10305.
- Galactan => D-Galactose. Galactan + H2O <=> D-Galactose + Galactan (R01105, EC 3.2.1.23). Catalysed by beta-galactosidase: MB84_27025.
- D-Glucose 1-phosphate <=> UDP-glucose. UTP + D-Glucose 1-phosphate <=> Diphosphate + UDP-glucose (R00289, EC 2.7.7.9). Catalysed by UTP--glucose-1-phosphate uridylyltransferase: MB84_20930.
- D-Glucose 1-phosphate <=> alpha-D-Glucose 6-phosphate (R00959, EC 5.4.2.2). Catalysed by phosphomannomutase / phosphoglucomutase: MB84_00765.
